Organism: Gossypium hirsutum
Source: MapMan bin assignment (PLAZA 5.0)

Inner envelope component (4):
Gohir.A05G398100, Gohir.A06G171900, Gohir.D04G017900, Gohir.D06G180700

Outer envelope component (4):
Gohir.A11G276200, Gohir.A13G128400, Gohir.D11G286600, Gohir.D13G131800

MapMan bin: Cytoskeleton organisation > nuclear dynamics > nuclear movement > SUN-WIP cytoskeleton-nucleoskeleton-linker complex
Identifier: 20.4.2.1
Parent bin: Cytoskeleton organisation > nuclear dynamics > nuclear movement
Child terms with annotated genes: Cytoskeleton organisation > nuclear dynamics > nuclear movement > SUN-WIP cytoskeleton-nucleoskeleton-linker complex > inner nuclear envelope component Cter-SUN (4); Cytoskeleton organisation > nuclear dynamics > nuclear movement > SUN-WIP cytoskeleton-nucleoskeleton-linker complex > outer nuclear envelope component WIP (4)
